A KEGG organism pathway
Organism: Propionimicrobium sp. PCR01-08-3 (Prokaryotes > Bacteria > Actinomycetota > Propionimicrobium)
The steps and any description are KEGG's general ones. This genome's genes are matched to them by orthology.

[Reaction sequence 1]
1. D-Glucuronate <=> D-Fructuronate (R01482, EC 5.3.1.12). Catalysed by glucuronate isomerase: uxaC (QQ658_03700).
2. D-Fructuronate <=> D-Mannonate. D-Mannonate + NAD+ <=> D-Fructuronate + NADH + H+ (R02454, EC 1.1.1.57). Catalysed by fructuronate reductase: QQ658_03705, QQ658_07920.
3. D-Mannonate <=> 2-Dehydro-3-deoxy-D-gluconate. D-Mannonate <=> 2-Dehydro-3-deoxy-D-gluconate + H2O (R05606, EC 4.2.1.8). Catalysed by mannonate dehydratase: QQ658_09890; mannonate dehydratase: QQ658_09410, QQ658_09525.
4. 2-Dehydro-3-deoxy-D-gluconate <=> 2-Dehydro-3-deoxy-6-phospho-D-gluconate. ATP + 2-Dehydro-3-deoxy-D-gluconate <=> ADP + 2-Dehydro-3-deoxy-6-phospho-D-gluconate (R01541, EC 2.7.1.45). Catalysed by 2-dehydro-3-deoxygluconokinase: QQ658_04985, QQ658_14995.
5. 2-Dehydro-3-deoxy-6-phospho-D-gluconate <=> Pyruvate + D-Glyceraldehyde 3-phosphate. 2-Dehydro-3-deoxy-6-phospho-D-gluconate <=> D-Glyceraldehyde 3-phosphate + Pyruvate (R05605, EC 4.1.2.14). Catalysed by 2-dehydro-3-deoxyphosphogluconate aldolase / (4S)-4-hydroxy-2-oxoglutarate aldolase: QQ658_00040, eda (QQ658_14990).

[Further reactions]
  UDP-glucose <=> UDP-glucuronate. UDP-glucose + H2O + 2 NAD+ <=> UDP-glucuronate + 2 NADH + 2 H+ (R00286, EC 1.1.1.22). Catalysed by UDPglucose 6-dehydrogenase: QQ658_01080.
  Xylitol <=> D-Xylulose. Xylitol + NAD+ <=> D-Xylulose + NADH + H+ (R01896, EC 1.1.1.14). Catalysed by L-iditol 2-dehydrogenase: QQ658_03655, QQ658_07595, QQ658_12360.
  D-Xylulose <=> D-Xylulose 5-phosphate. ATP + D-Xylulose <=> ADP + D-Xylulose 5-phosphate (R01639, EC 2.7.1.17). Catalysed by xylulokinase: QQ658_01415, QQ658_03050, QQ658_03095.
  D-Glucose 1-phosphate => UDP-glucose. UTP + D-Glucose 1-phosphate <=> Diphosphate + UDP-glucose (R00289, EC 2.7.7.9). Catalysed by UTP--glucose-1-phosphate uridylyltransferase: QQ658_01530.
  D-Galacturonate <=> D-Tagaturonate (R01983, EC 5.3.1.12). Catalysed by glucuronate isomerase: uxaC.
  L-Xylulose <=> L-Xylulose 1-phosphate. ATP + L-Xylulose <=> ADP + L-Xylulose 1-phosphate (R01902, EC 2.7.1.5). Catalysed by rhamnulokinase: QQ658_01665.
  D-Xylonate <=> 2-Dehydro-3-deoxy-D-xylonate. D-Xylonate <=> 2-Dehydro-3-deoxy-D-xylonate + H2O (R02429, EC 4.2.1.82). Catalysed by xylonate dehydratase: QQ658_06910.
  D-Xylose <=> D-Xylulose (R01432, EC 5.3.1.5). Catalysed by xylose isomerase: xylA (QQ658_03090).
  5-Dehydro-4-deoxy-D-glucuronate <=> (4S)-4,6-Dihydroxy-2,5-dioxohexanoate (R04383, EC 5.3.1.17). Catalysed by 4-deoxy-L-threo-5-hexosulose-uronate ketol-isomerase: kduI (QQ658_01525).
  2-Dehydro-3-deoxy-D-gluconate <=> (4S)-4,6-Dihydroxy-2,5-dioxohexanoate. 2-Dehydro-3-deoxy-D-gluconate + NAD+ <=> (4S)-4,6-Dihydroxy-2,5-dioxohexanoate + NADH + H+ (R01542, EC 1.1.1.127). Catalysed by 2-dehydro-3-deoxy-D-gluconate 5-dehydrogenase: QQ658_13730.
  D-Tagaturonate <=> D-Fructuronate (R11624, EC 5.1.2.7). Catalysed by tagaturonate epimerase: QQ658_04365.
  D-Ribulose 5-phosphate <=> D-Xylulose 5-phosphate (R01529, EC 5.1.3.1). Catalysed by ribulose-phosphate 3-epimerase: rpe (QQ658_06085).
  D-Arabinose <=> D-Ribulose (R01577, EC 5.3.1.3). Catalysed by L-fucose/D-arabinose isomerase: QQ658_01660.
  D-Ribulose <=> D-Ribulose 5-phosphate. ATP + D-Ribulose <=> ADP + D-Ribulose 5-phosphate (R01526, EC 2.7.1.16). Catalysed by L-ribulokinase: QQ658_06350.
  D-Ribulose 1-phosphate <=> Glycerone phosphate + Glycolaldehyde (R12696, EC 4.1.2.17). Catalysed by L-fuculose-phosphate aldolase: QQ658_01690, QQ658_13055.
  L-Arabinose <=> L-Ribulose (R01761, EC 5.3.1.4). Catalysed by L-arabinose isomerase: araA (QQ658_12935).
  L-Ribulose <=> L-Ribulose 5-phosphate. ATP + L-Ribulose <=> ADP + L-Ribulose 5-phosphate (R02439, EC 2.7.1.16). Catalysed by L-ribulokinase: QQ658_06350.
  L-Ribulose 5-phosphate <=> D-Xylulose 5-phosphate (R05850, EC 5.1.3.4). Catalysed by L-ribulose-5-phosphate 4-epimerase: QQ658_12930.

[Compounds on the reference map, across all species]
Pyruvate; 2-Oxoglutarate; UDP-glucose; D-Glucose 1-phosphate; Glycerone phosphate; Glycerol; UDP-glucuronate; D-Xylose; D-Glucuronate; D-Ribulose 5-phosphate; 2-Dehydro-3-deoxy-D-gluconate; D-Arabinose; D-Xylulose 5-phosphate; L-Arabinose; Glycolaldehyde; D-Ribulose; D-Xylulose; L-Xylulose; D-Galacturonate; Xylitol; 2,5-Dioxopentanoate; Pectate; Ribitol; D-Lyxose; D-Xylonate; L-Ribulose; D-Mannonate; L-Arabitol; D-Tagaturonate; 3-Dehydro-L-gulonate; Pectin; CDP-ribitol; L-Gulonate; D-Altronate; D-Fructuronate; D-Ribitol 5-phosphate; L-Ribulose 5-phosphate; L-Lyxose; D-Arabitol; D-Xylonolactone; Digalacturonate; L-Glyceraldehyde; D-Xylono-1,4-lactone; beta-D-Glucuronoside; L-Xylulose 5-phosphate; 2-Dehydro-3-deoxy-D-xylonate; 5-Dehydro-4-deoxy-D-glucuronate; (4S)-4,6-Dihydroxy-2,5-dioxohexanoate; (4R,5S)-4,5,6-Trihydroxy-2,3-dioxohexanoate; D-Glucuronate 1-phosphate; L-Xylonate; L-Lyxonate; 4-(4-Deoxy-alpha-D-gluc-4-enuronosyl)-D-galacturonate; L-Xylulose 1-phosphate; 3-Dehydro-L-gulonate 6-phosphate; L-Galactonate; 2-Dehydro-3-deoxy-L-galactonate; D-Ribulose 1-phosphate; 4-Deoxy-L-threo-hex-4-enopyranuronate

Name of this pathway: Pentose and glucuronate interconversions - Propionimicrobium sp. PCR01-08-3
KEGG pathway prop00040
Class: Metabolism > Carbohydrate metabolism

[Modules complete in this genome]
  Glucuronate degradation, glucuronate => pyruvate + glyceraldehyde-3P (M00061)

[Related pathways]
  Glycolysis / Gluconeogenesis; Citrate cycle (TCA cycle); Pentose phosphate pathway; Galactose metabolism; Ascorbate and aldarate metabolism; Starch and sucrose metabolism; Amino sugar and nucleotide sugar metabolism; Glycerolipid metabolism; Inositol phosphate metabolism; Riboflavin metabolism
